Organism: Paludibacter propionicigenes WB4. Proteins placed by automatic annotation (unreviewed entries).

Sub-pathway: CTP from cytidine
Step 1 of 3: uridine/cytidine kinase (EC 2.7.1.48). Genes: udk (Palpr_1198, E4T3Q1)
  uridine + ATP = UMP + ADP + H(+) [RHEA:16825]
  cytidine + ATP = CMP + ADP + H(+) [RHEA:24674]

Pathway: CTP biosynthesis via salvage pathway (pyrimidine metabolism) in Paludibacter propionicigenes WB4.
